Xylene degradation - Sinorhizobium alkalisoli
KEGG pathway eak00622
Organism: Sinorhizobium alkalisoli (Prokaryotes > Bacteria > Alphaproteobacteria > Sinorhizobium)
Genes are placed on KEGG's reference pathway by orthology. The organism may not use every step.
Class: Metabolism > Xenobiotics biodegradation and metabolism

Benzoate degradation, benzoate => catechol / methylbenzoate => methylcatechol (module M00551, complete in this genome)
1) Benzoate => (1R,6S)-1,6-Dihydroxycyclohexa-2,4-diene-1-carboxylate. Benzoate + NADH + H+ + Oxygen <=> (1R,6S)-1,6-Dihydroxycyclohexa-2,4-diene-1-carboxylate + NAD+ (R05621, EC 1.14.12.10). Catalysed by benzoate/toluate 1,2-dioxygenase subunit alpha: EKH55_4344; benzoate/toluate 1,2-dioxygenase subunit beta: EKH55_4345; benzoate/toluate 1,2-dioxygenase reductase component: EKH55_4346.
2) (1R,6S)-1,6-Dihydroxycyclohexa-2,4-diene-1-carboxylate => Catechol. (1R,6S)-1,6-Dihydroxycyclohexa-2,4-diene-1-carboxylate + NAD+ <=> Catechol + NADH + CO2 + H+ (R00813, EC 1.3.1.25). Catalysed by dihydroxycyclohexadiene carboxylate dehydrogenase: EKH55_4347.
3) New starting compound: Toluate => cis-1,2-Dihydroxy-4-methylcyclohexa-3,5-diene-1-carboxylate. Toluate + Oxygen + NADH + H+ <=> cis-1,2-Dihydroxy-4-methylcyclohexa-3,5-diene-1-carboxylate + NAD+ (R05290, EC 1.14.12.-). Catalysed by benzoate/toluate 1,2-dioxygenase subunit alpha: EKH55_4344; benzoate/toluate 1,2-dioxygenase subunit beta: EKH55_4345; benzoate/toluate 1,2-dioxygenase reductase component: EKH55_4346.
4) cis-1,2-Dihydroxy-4-methylcyclohexa-3,5-diene-1-carboxylate => 4-Methylcatechol. cis-1,2-Dihydroxy-4-methylcyclohexa-3,5-diene-1-carboxylate + NAD+ <=> 4-Methylcatechol + CO2 + NADH + H+ (R05292, EC 1.3.1.67). Catalysed by dihydroxycyclohexadiene carboxylate dehydrogenase: EKH55_4347.
5) New starting compound: o-Toluate => 1,2-Dihydroxy-6-methylcyclohexa-3,5-dienecarboxylate. o-Toluate + Oxygen + NADH + H+ <=> 1,2-Dihydroxy-6-methylcyclohexa-3,5-dienecarboxylate + NAD+ (R05428, EC 1.14.12.-). Catalysed by benzoate/toluate 1,2-dioxygenase subunit alpha: EKH55_4344; benzoate/toluate 1,2-dioxygenase subunit beta: EKH55_4345; benzoate/toluate 1,2-dioxygenase reductase component: EKH55_4346.
6) 1,2-Dihydroxy-6-methylcyclohexa-3,5-dienecarboxylate => 2,3-Dihydroxytoluene. 1,2-Dihydroxy-6-methylcyclohexa-3,5-dienecarboxylate + NAD+ <=> 2,3-Dihydroxytoluene + NADH + CO2 + H+ (R05314, EC 1.3.1.68). Catalysed by dihydroxycyclohexadiene carboxylate dehydrogenase: EKH55_4347.
7) New starting compound: m-Methylbenzoate => 1,6-Dihydroxy-5-methylcyclohexa-2,4-dienecarboxylate. m-Methylbenzoate + NADH + Oxygen + H+ <=> 1,6-Dihydroxy-5-methylcyclohexa-2,4-dienecarboxylate + NAD+ (R05665, EC 1.14.12.-). Catalysed by benzoate/toluate 1,2-dioxygenase subunit alpha: EKH55_4344; benzoate/toluate 1,2-dioxygenase subunit beta: EKH55_4345; benzoate/toluate 1,2-dioxygenase reductase component: EKH55_4346.
8) 1,6-Dihydroxy-5-methylcyclohexa-2,4-dienecarboxylate => 2,3-Dihydroxytoluene. 1,6-Dihydroxy-5-methylcyclohexa-2,4-dienecarboxylate + NAD+ <=> 2,3-Dihydroxytoluene + CO2 + NADH + H+ (R05309, EC 1.3.1.-). Catalysed by dihydroxycyclohexadiene carboxylate dehydrogenase: EKH55_4347.

Xylene degradation, xylene => methylbenzoate (module M00537, partly present)
1) p-Xylene => 4-Methylbenzyl alcohol. Reaction R05288. No gene is listed for this step.
2) 4-Methylbenzyl alcohol => p-Tolualdehyde. 4-Methylbenzyl alcohol + NAD+ <=> p-Tolualdehyde + NADH + H+ (R05282, EC 1.1.1.90). Catalysed by aryl-alcohol dehydrogenase: EKH55_1399.
3) p-Tolualdehyde => Toluate. p-Tolualdehyde + NADP+ + H2O <=> Toluate + NADPH + H+ (R05289, EC 1.2.1.28). Catalysed by benzaldehyde dehydrogenase (NAD): EKH55_1398.
4) New starting compound: o-Xylene => 2-Methylbenzyl alcohol. Reaction R05442. No gene is listed for this step.
5) 2-Methylbenzyl alcohol => 2-Methylbenzaldehyde. 2-Methylbenzyl alcohol + NAD+ <=> 2-Methylbenzaldehyde + NADH + H+ (R05348, EC 1.1.1.90). Catalysed by aryl-alcohol dehydrogenase: EKH55_1399.
6) 2-Methylbenzaldehyde => o-Toluate. 2-Methylbenzaldehyde + NADP+ + H2O <=> o-Toluate + NADPH + H+ (R05663, EC 1.2.1.28). Catalysed by benzaldehyde dehydrogenase (NAD): EKH55_1398.
7) New starting compound: m-Xylene => 3-Methylbenzyl alcohol. Reaction R05443. No gene is listed for this step.
8) 3-Methylbenzyl alcohol => 3-Methylbenzaldehyde. 3-Methylbenzyl alcohol + NAD+ <=> 3-Methylbenzaldehyde + NADH + H+ (R05347, EC 1.1.1.90). Catalysed by aryl-alcohol dehydrogenase: EKH55_1399.
9) 3-Methylbenzaldehyde => m-Methylbenzoate. 3-Methylbenzaldehyde + NADP+ + H2O <=> m-Methylbenzoate + NADPH + H+ (R05664, EC 1.2.1.28). Catalysed by benzaldehyde dehydrogenase (NAD): EKH55_1398.

Further reactions
- 4-Methylcatechol => 2-Hydroxy-5-methyl-cis,cis-muconic semialdehyde. 4-Methylcatechol + Oxygen <=> 2-Hydroxy-5-methyl-cis,cis-muconic semialdehyde (R05295, EC 1.13.11.2). Catalysed by catechol 2,3-dioxygenase: EKH55_0616.
- 2-Hydroxy-5-methyl-cis,cis-muconate <=> 2-Oxo-5-methyl-cis-muconate (R05389, EC 5.3.2.6). Catalysed by 4-oxalocrotonate tautomerase: EKH55_4741.
- Toluate => cis-1,2-Dihydroxy-4-methylcyclohexa-3,5-diene-1-carboxylate. Toluate + Oxygen + NADPH + H+ <=> cis-1,2-Dihydroxy-4-methylcyclohexa-3,5-diene-1-carboxylate + NADP+ (R05291, EC 1.14.12.-). Catalysed by benzoate/toluate 1,2-dioxygenase subunit alpha: EKH55_4344; benzoate/toluate 1,2-dioxygenase subunit beta: EKH55_4345; benzoate/toluate 1,2-dioxygenase reductase component: EKH55_4346.
- cis-1,2-Dihydroxy-4-methylcyclohexa-3,5-diene-1-carboxylate => 4-Methylcatechol. cis-1,2-Dihydroxy-4-methylcyclohexa-3,5-diene-1-carboxylate + NADP+ <=> 4-Methylcatechol + CO2 + NADPH + H+ (R05293, EC 1.3.1.67). Catalysed by dihydroxycyclohexadiene carboxylate dehydrogenase: EKH55_4347.
- 2,3-Dihydroxytoluene => 2-Hydroxy-6-keto-2,4-heptadienoate. 2,3-Dihydroxytoluene + Oxygen <=> 2-Hydroxy-6-keto-2,4-heptadienoate (R04089, EC 1.13.11.2). Catalysed by catechol 2,3-dioxygenase: EKH55_0616.

Modules complete in this genome
- Benzoate degradation, benzoate => catechol / methylbenzoate => methylcatechol (M00551)
